Organism: Sphaeroforma arctica JP610. Proteins placed by automatic annotation (unreviewed entries).

Other members. Genes: SARC_00845 (A0A0L0GDF3)

Pathway: protein neddylation (protein modification) in Sphaeroforma arctica JP610.
